Pathway: Carbapenem biosynthesis - Actomonas aquatica
KEGG pathway aaqw00332
Organism: Actomonas aquatica (Prokaryotes > Bacteria > Verrucomicrobiota > Actomonas)
Projected from a reference pathway through KEGG orthologs, so not all of it need apply to this organism.
Class: Metabolism > Biosynthesis of other secondary metabolites

Carbapenems are broad-spectrum beta-lactam antibiotics, which are often considered as the antibiotics of last resort. A naturally occurring carbapenem, thienamycin, was first discovered in Streptomyces cattleya. This diagram shows how a simple carbapenem, carbapenem-3-carboxylate, is synthesized from malonyl-CoA and pyrroline-5-carboxylate. For structurally complex carbapenems, such as thienamycin, olivanic acid, epi-thienamycin and carbapenems of the OA-6129 group, uncertainty remains about the mechanism and timing for the inversion of the C-5 carbapenam bridgehead, the desaturation of the C-2/C-3 bond and the attachment of the C-2 and C-6 side chains.

Reactions:
- L-Glutamate => L-Glutamyl 5-phosphate. ATP + L-Glutamate <=> ADP + L-Glutamyl 5-phosphate (R00239, EC 2.7.2.11). Catalysed by glutamate 5-kinase: proB (K1X11_008470).
- L-Glutamyl 5-phosphate => L-Glutamate 5-semialdehyde. L-Glutamate 5-semialdehyde + Orthophosphate + NADP+ <=> L-Glutamyl 5-phosphate + NADPH + H+ (R03313, EC 1.2.1.41). Catalysed by glutamate-5-semialdehyde dehydrogenase: K1X11_019985.

Compounds on the reference map, across all species:
CoA; L-Glutamate; Malonyl-CoA; L-Proline; Pantetheine; Pantetheine 4'-phosphate; L-Glutamate 5-semialdehyde; L-Glutamyl 5-phosphate; (S)-1-Pyrroline-5-carboxylate; Thienamycin; (5R)-Carbapen-2-em-3-carboxylate; Epithienamycin E; (2S,5S)-trans-Carboxymethylproline; (3S,5S)-Carbapenam-3-carboxylic acid; 8-Dehydroxythienamycin; Northienamycin; PS-5; OA-6129 B1; OA-6129 B2; N-Acetylthienamycin; Epithienamycin F; OA-6129 A; OA-6129 C; MM 4550; Deacetylepithienamycin F; C20818; C20819; 2,3-Dihydrothienamycin; C20821; C20822; C20823; (2R,3R,5R)-2-(S-Pantetheinyl)-carbapenam-3-carboxylate; (2R,3R,5S,6R)-6-(Methyl)-2-(S-pantetheinyl)-carbapenam-3-carboxylate; (2R,3R,5S,6R)-6-(Ethyl)-2-(S-pantetheinyl)-carbapenam-3-carboxylate; 6-Desethyl-OA-6129 A; C23073

Related pathways:
- Arginine and proline metabolism
